Organism: Chondrus crispus
Source: MapMan bin assignment (Mercator4 X4, Ensembl Plants 39)

CAP-D2A component (1):
CHC_T00000292001

MapMan bin: Cell cycle > mitosis and meiosis > chromatin condensation > condensin I complex
Identifier: 13.3.1.2
Parent bin: Cell cycle > mitosis and meiosis > chromatin condensation
Child terms with annotated genes: Cell cycle > mitosis and meiosis > chromatin condensation > condensin I complex > CAP-D2A component (1)
